Organism: Picea abies

Inferred computationally, by protein orthology, from the curated rice pathway; names of forms and residue numbers follow that pathway's proteins.

Steps in order:

Step 1. Conversion of G6P to F6P
Outputs: Fru(6)P
Compartment: cytosol
Catalyst: glucose 6-phosphate isomerases, glucose-6-phosphate isomerase activity (EC 5.3.1.9)
Where:
  Fru(6)P = beta-D-fructofuranose 6-phosphate(2-)
  glucose 6-phosphate isomerases = any of Homologues of glucose-6-phosphate isomerase A
  Homologues of glucose-6-phosphate isomerase A = any of MA_24138g0010, MA_137573g0010
Followed by: step 2
Leads on, in another pathway, to: mannose-6-phosphate->fructose-6-phosphate

Step 2. Conversion of F6P to M6P
Reaction: Fru(6)P => Man6P
Compartment: cytosol
Catalyst: MA_10428944g0020, mannose-6-phosphate isomerase activity (EC 5.3.1.8)
Where:
  Man6P = D-mannopyranose 6-phosphate(2-)
Follows, from another pathway: Mannokinase
Followed by: step 3

Step 3. Conversion of M6P to M1P
Reaction: Man6P => alpha-D-mannose 1-phosphate
Compartment: cytosol
Catalyst: MA_20586g0010, phosphomannomutase activity (EC 5.4.2.8)
Follows, from another pathway: Mannokinase
Followed by: step 4

Step 4. Conversion of M1P to GDP-mannose
Reaction: alpha-D-mannose 1-phosphate + GTP => GDP-Man + PPi
Compartment: cytosol
Catalyst: Homologues of mannose-1-phosphate guanyltransferase, mannose-1-phosphate guanylyltransferase (GTP) activity (EC 2.7.7.13)
Where:
  GDP-Man = GDP-alpha-D-mannose(2-)
  Homologues of mannose-1-phosphate guanyltransferase = any of MA_17910g0010, MA_106343g0010, MA_8677585g0010, MA_945138g0010
Followed by: step 5

Step 5. Conversion of GDP-mannose to GDP-galactose
Reaction: GDP-Man => GDP-L-galactose
Compartment: cytosol
Catalyst: Homologues of GDP-D-mannose-3,5-epimerase, GDP-mannose 3,5-epimerase activity (EC 5.1.3.18)
Where:
  Homologues of GDP-D-mannose-3,5-epimerase = any of MA_141445g0010, MA_10426186g0010

Step 6. Conversion of G1P to L-Gal
Reaction: alpha-L-galactose-1-phosphate [cytosol] + H2O => L-galactose [cytosol] + Pi [cytosol]
Catalyst: Homologues of IMP-1 [cytosol], L-galactose-1-phosphate phosphatase activity
Where:
  alpha-L-galactose-1-phosphate = beta-L-galactose 1-phosphate
  L-galactose = alpha-L-galactose
  Homologues of IMP-1 = any of MA_593679g0010, MA_87837g0010, MA_10430601g0010
Followed by: step 7

Step 7. Conversion of L-Gal to L-galactono-1,4-lactone
Reaction: NAD+ + L-galactose => NADH + H+ + L-galactono-1,4-lactone
Compartment: cytosol
Catalyst: MA_222243g0010, L-galactose dehydrogenase activity (EC 1.1.1.316)
Followed by: step 8

Step 8. Formation of ascorbate from L-galactono-1,4-lactone
Reaction: 2 ferricytochrome c [mitochondrial inner membrane] + L-galactono-1,4-lactone [cytosol] => 2 ferrocytochrome c [mitochondrial inner membrane] + 3 H+ [mitochondrial intermembrane space] + AscH- [cytosol]
Catalyst: MA_10431092g0010 [mitochondrial inner membrane], galactonolactone dehydrogenase activity (EC 1.3.2.3)
Where:
  AscH- = L-ascorbate

Genes (15): MA_10426186g0010, MA_10428944g0020, MA_10430601g0010, MA_10431092g0010, MA_106343g0010, MA_137573g0010, MA_141445g0010, MA_17910g0010, MA_20586g0010, MA_222243g0010, MA_24138g0010, MA_593679g0010, MA_8677585g0010, MA_87837g0010, MA_945138g0010

These steps make up the pathway: Ascorbate biosynthesis
Plant Reactome R-PAB-1119410; GO: L-ascorbic acid biosynthetic process (GO:0019853)

Parent pathway: Cofactor biosyntheses